A KEGG organism pathway
Organism: Monoraphidium neglectum (Eukaryotes > Plants > Green algae > Chlorophyceae)
Projected from a reference pathway through KEGG orthologs, so not all of it need apply to this organism.

[Reaction sequence 1]
1) Oxaloacetate + Acetyl-CoA <=> Citrate. Citrate + CoA <=> Acetyl-CoA + H2O + Oxaloacetate (R00351, EC 2.3.3.1). Catalysed by citrate synthase: MNEG_4939.
2) Citrate <=> Isocitrate. Citrate <=> cis-Aconitate + H2O (R01325, EC 4.2.1.3). Catalysed by aconitate hydratase: MNEG_3833. Then: Isocitrate <=> cis-Aconitate + H2O (R01900, EC 4.2.1.3). Catalysed by aconitate hydratase: MNEG_3833. Alternatively: Citrate <=> Isocitrate (R01324, EC 4.2.1.3). Catalysed by aconitate hydratase: MNEG_3833.
3) Isocitrate => 2-Oxoglutarate. Isocitrate + NADP+ <=> Oxalosuccinate + NADPH + H+ (R01899, EC 1.1.1.42). Catalysed by isocitrate dehydrogenase: MNEG_1234. Then: Oxalosuccinate <=> 2-Oxoglutarate + CO2 (R00268, EC 1.1.1.42). Catalysed by isocitrate dehydrogenase: MNEG_1234. Alternatively: Isocitrate + NADP+ <=> 2-Oxoglutarate + CO2 + NADPH + H+ (R00267, EC 1.1.1.42). Catalysed by isocitrate dehydrogenase: MNEG_1234. Alternatively: Isocitrate + NAD+ <=> 2-Oxoglutarate + CO2 + NADH + H+ (R00709, EC 1.1.1.41). Catalysed by isocitrate dehydrogenase (NAD+): MNEG_11126, MNEG_9184.

[Reaction sequence 2 (genes listed for only part of it)]
1) Acetyl-CoA + Oxaloacetate <=> Citrate. Reaction R00351 (MNEG_4939), as in step 1 of reaction sequence 1.
2) Citrate <=> Isocitrate. Reaction R01325 (MNEG_3833), as in step 2 of reaction sequence 1. Then: Reaction R01900 (MNEG_3833), as in step 2 of reaction sequence 1. Alternatively: Reaction R01324 (MNEG_3833), as in step 2 of reaction sequence 1.
3) Isocitrate => 2-Oxoglutarate. Reaction R01899 (MNEG_1234), as in step 3 of reaction sequence 1. Then: Reaction R00268 (MNEG_1234), as in step 3 of reaction sequence 1. Alternatively: Reaction R00267 (MNEG_1234), as in step 3 of reaction sequence 1. Alternatively: Reaction R00709 (MNEG_11126, MNEG_9184), as in step 3 of reaction sequence 1.
4) 2-Oxoglutarate + Enzyme N6-(lipoyl)lysine => [Dihydrolipoyllysine-residue succinyltransferase] S-succinyldihydrolipoyllysine. Reaction R00621 then R03316 or R01700. No gene is listed for this step.
5) [Dihydrolipoyllysine-residue succinyltransferase] S-succinyldihydrolipoyllysine <=> Succinyl-CoA + Enzyme N6-(dihydrolipoyl)lysine. Reaction R02570. No gene is listed for this step.
6) Enzyme N6-(dihydrolipoyl)lysine <=> Enzyme N6-(lipoyl)lysine. Reaction R07618. No gene is listed for this step.
7) Succinyl-CoA <=> Succinate. GTP + Succinate + CoA <=> GDP + Orthophosphate + Succinyl-CoA (R00432, EC 6.2.1.4). Catalysed by succinyl-CoA synthetase alpha subunit: MNEG_10903. Alternatively: ITP + Succinate + CoA <=> IDP + Orthophosphate + Succinyl-CoA (R00727, EC 6.2.1.4). Catalysed by succinyl-CoA synthetase alpha subunit: MNEG_10903.
8) Succinate <=> Fumarate. Quinone + Succinate <=> Hydroquinone + Fumarate (R02164, EC 1.3.5.1). Catalysed by succinate dehydrogenase (ubiquinone) flavoprotein subunit: MNEG_15042; succinate dehydrogenase (ubiquinone) iron-sulfur subunit: MNEG_7619.
9) Fumarate <=> (S)-Malate. (S)-Malate <=> Fumarate + H2O (R01082, EC 4.2.1.2). Catalysed by fumarate hydratase, class II: MNEG_9410.
10) (S)-Malate <=> Oxaloacetate. (S)-Malate + NAD+ <=> Oxaloacetate + NADH + H+ (R00342, EC 1.1.1.37). Catalysed by malate dehydrogenase: MNEG_15954; malate dehydrogenase: MNEG_4763, MNEG_7251.

[Further reactions]
Pyruvate + Thiamin diphosphate => 2-(alpha-Hydroxyethyl)thiamine diphosphate. Pyruvate + Thiamin diphosphate <=> 2-(alpha-Hydroxyethyl)thiamine diphosphate + CO2 (R00014, EC 1.2.4.1). Catalysed by pyruvate dehydrogenase E1 component subunit alpha: MNEG_10719, MNEG_8717; pyruvate dehydrogenase E1 component subunit beta: MNEG_4864, MNEG_6833.
2-(alpha-Hydroxyethyl)thiamine diphosphate + Enzyme N6-(lipoyl)lysine <=> [Dihydrolipoyllysine-residue acetyltransferase] S-acetyldihydrolipoyllysine + Thiamin diphosphate (R03270, EC 1.2.4.1). Catalysed by pyruvate dehydrogenase E1 component subunit alpha: MNEG_10719, MNEG_8717; pyruvate dehydrogenase E1 component subunit beta: MNEG_4864, MNEG_6833.
[Dihydrolipoyllysine-residue acetyltransferase] S-acetyldihydrolipoyllysine <=> Acetyl-CoA + Enzyme N6-(dihydrolipoyl)lysine. Acetyl-CoA + Enzyme N6-(dihydrolipoyl)lysine <=> CoA + [Dihydrolipoyllysine-residue acetyltransferase] S-acetyldihydrolipoyllysine (R02569, EC 2.3.1.12). Catalysed by pyruvate dehydrogenase E2 component (dihydrolipoyllysine-residue acetyltransferase): MNEG_14781.
Acetyl-CoA + Oxaloacetate <=> Citrate. ATP + Citrate + CoA <=> ADP + Orthophosphate + Acetyl-CoA + Oxaloacetate (R00352, EC 2.3.3.8). Catalysed by ATP citrate (pro-S)-lyase: MNEG_2323, MNEG_4257.
Oxaloacetate => Phosphoenolpyruvate. ATP + Oxaloacetate <=> ADP + Phosphoenolpyruvate + CO2 (R00341, EC 4.1.1.49). Catalysed by phosphoenolpyruvate carboxykinase (ATP): MNEG_13393, MNEG_2499.

[Compounds on the reference map, across all species]
Pyruvate; Acetyl-CoA; 2-Oxoglutarate; Oxaloacetate; Succinate; Thiamin diphosphate; Phosphoenolpyruvate; Succinyl-CoA; Fumarate; (S)-Malate; Citrate; Isocitrate; cis-Aconitate; 2-(alpha-Hydroxyethyl)thiamine diphosphate; Oxalosuccinate; 3-Carboxy-1-hydroxypropyl-ThPP; Enzyme N6-(lipoyl)lysine; Enzyme N6-(dihydrolipoyl)lysine; [Dihydrolipoyllysine-residue succinyltransferase] S-succinyldihydrolipoyllysine; [Dihydrolipoyllysine-residue acetyltransferase] S-acetyldihydrolipoyllysine

The pathway described above: Citrate cycle (TCA cycle) - Monoraphidium neglectum
KEGG pathway mng00020
Class: Metabolism > Carbohydrate metabolism

The citrate cycle (TCA cycle, Krebs cycle) is an important aerobic pathway for the final steps of the oxidation of carbohydrates and fatty acids. The cycle starts with acetyl-CoA, the activated form of acetate, derived from glycolysis and pyruvate oxidation for carbohydrates and from beta oxidation of fatty acids. The two-carbon acetyl group in acetyl-CoA is transferred to the four-carbon compound of oxaloacetate to form the six-carbon compound of citrate. In a series of reactions two carbons in citrate are oxidized to CO2 and the reaction pathway supplies NADH for use in the oxidative phosphorylation and other metabolic processes. The pathway also supplies important precursor metabolites including 2-oxoglutarate. At the end of the cycle the remaining four-carbon part is transformed back to oxaloacetate. According to the genome sequence data, many organisms seem to lack genes for the full cycle, but contain genes for specific segments.

[Modules complete in this genome]
Citrate cycle, first carbon oxidation, oxaloacetate => 2-oxoglutarate (M00010)

[Related pathways]
Glycolysis / Gluconeogenesis; Ascorbate and aldarate metabolism; Fatty acid biosynthesis; Fatty acid elongation; Fatty acid degradation; Oxidative phosphorylation; Arginine biosynthesis; Alanine, aspartate and glutamate metabolism; Valine, leucine and isoleucine degradation; Tyrosine metabolism; D-Amino acid metabolism; Glyoxylate and dicarboxylate metabolism
